Predicted complex EIF4E2-GIGYF1-GIGYF2
Organism: Homo sapiens
Complex Portal accession: CPX-21278

Components:
- EIF4E2 (Eukaryotic translation initiation factor 4E type 2, UniProt O60573)
- GIGYF1 (GRB10-interacting GYF protein 1, UniProt O75420)
- GIGYF2 (GRB10-interacting GYF protein 2, UniProt Q6Y7W6)

hu.MAP: huMAP3_03545.1
Evidence: machine learning method evidence used in automatic assertion (ECO:0008004)